Organism: Agrobacterium oryzihabitans. Proteins placed by automatic annotation (unreviewed entries).

Member: UDP-N-acetylglucosamine diphosphorylase (EC 2.7.7.23); glucosamine-1-phosphate N-acetyltransferase (EC 2.3.1.157). Genes: glmU (G3A56_01160, A0A7L5BD30)
  N-acetyl-alpha-D-glucosamine 1-phosphate + UTP + H(+) = UDP-N-acetyl-alpha-D-glucosamine + diphosphate [RHEA:13509]
  alpha-D-glucosamine 1-phosphate + acetyl-CoA = N-acetyl-alpha-D-glucosamine 1-phosphate + CoA + H(+) [RHEA:13725]
Member: UDP-3-O-(3-hydroxymyristoyl)glucosamine N-acyltransferase (EC 2.3.1.191). Genes: lpxD (G3A56_04005, A0A7L5BEP3)
  a UDP-3-O-[(3R)-3-hydroxyacyl]-alpha-D-glucosamine + a (3R)-hydroxyacyl-[ACP] = a UDP-2-N,3-O-bis[(3R)-3-hydroxyacyl]-alpha-D-glucosamine + holo-[ACP] + H(+) [RHEA:53836]

Pathway: LPS lipid A biosynthesis (bacterial outer membrane biogenesis) in Agrobacterium oryzihabitans.
